Tetrahydrofolate interconversion in Algoriphagus chordae

Class: One-carbon metabolism. Proteins placed by automatic annotation (unreviewed entries).

Member: glycine hydroxymethyltransferase (EC 2.1.2.1). Genes: glyA (LV85_02926, A0A2W7QN25)
  (6R)-5,10-methylene-5,6,7,8-tetrahydrofolate + glycine + H2O = (6S)-5,6,7,8-tetrahydrofolate + L-serine [RHEA:15481]
Member: methylenetetrahydrofolate reductase (NADH) (EC 1.5.1.54); methylenetetrahydrofolate reductase [NAD(P)H] (EC 1.5.1.20). Genes: LV85_02442 (A0A2W7QSC3)
  (6S)-5-methyl-5,6,7,8-tetrahydrofolate + NAD(+) = (6R)-5,10-methylene-5,6,7,8-tetrahydrofolate + NADH + H(+) [RHEA:19821]
Member: methylenetetrahydrofolate dehydrogenase (NADP(+)) (EC 1.5.1.5); methenyltetrahydrofolate cyclohydrolase (EC 3.5.4.9). Genes: folD (LV85_02401, A0A2W7QWA4)
  (6R)-5,10-methylene-5,6,7,8-tetrahydrofolate + NADP(+) = (6R)-5,10-methenyltetrahydrofolate + NADPH [RHEA:22812]
  (6R)-5,10-methenyltetrahydrofolate + H2O = (6R)-10-formyltetrahydrofolate + H(+) [RHEA:23700]
